Carbohydrate metabolism > sucrose metabolism > degradation > invertase activities
Citrus clementina, MapMan bin assignment (PLAZA 5.0)

Identifier: 3.1.4.1
Parent bin: Carbohydrate metabolism > sucrose metabolism > degradation
Child terms with annotated genes: Carbohydrate metabolism > sucrose metabolism > degradation > invertase activities > acid beta-fructofuranosidase (CWIN) (5); Carbohydrate metabolism > sucrose metabolism > degradation > invertase activities > acid beta-fructofuranosidase (VIN) (2); Carbohydrate metabolism > sucrose metabolism > degradation > invertase activities > alkaline sucrose-specific invertase (CIN) (6)

Carbohydrate metabolism > sucrose metabolism > degradation > invertase activities > acid beta-fructofuranosidase (CWIN) (5):
Ciclev10027399m.g LOC18036645 LOC18037745 LOC18039607 LOC18054861

Carbohydrate metabolism > sucrose metabolism > degradation > invertase activities > acid beta-fructofuranosidase (VIN) (2):
LOC18032035, LOC18047684

Carbohydrate metabolism > sucrose metabolism > degradation > invertase activities > alkaline sucrose-specific invertase (CIN) (6):
LOC18031298, LOC18033608, LOC18035546, LOC18043168, LOC18044259, LOC18049014
